Galactose metabolism in Roseivirga misakiensis

Class: Carbohydrate metabolism. Proteins placed by automatic annotation (unreviewed entries).

Member: UDP-glucose 4-epimerase (EC 5.1.3.2). Genes: BFP71_03535 (A0A1E5T5U6)
  UDP-alpha-D-glucose = UDP-alpha-D-galactose [RHEA:22168]
